One subsystem of Gut microbiome atlas model msp_1814, a genome-scale metabolic model of unclassified Parabacteroides (metagenomic species pangenome msp_1814): 161 reactions.
The model file names no subsystems; reactions are grouped by the subsystem or pathway that their identifiers have in BiGG, VMH, KEGG or MetaCyc, so a group may be only a fragment of its pathway.

1. cytochrome-c peroxidase, EC 1.11.1.5
   2 Cytochrome c2+ [cytosol] + 2 H+ [extracellular] + H2O2 [extracellular] → 2 Cytochrome c3+ [cytosol] + 2 H2O [extracellular]

2. t_Cl
   Cl- [boundary] ⇌ Cl- [cytosol]

3. t_Sulfate
   Sulfate [boundary] ⇌ Sulfate [cytosol]

4. t_Cu2+
   Cu2+ [boundary] ⇌ Cu2+ [cytosol]

5. t_Mg
   Mg [boundary] ⇌ Mg [cytosol]

6. t_Ca2+
   Ca2+ [boundary] ⇌ Ca2+ [cytosol]

7. t_NH3
   NH3 [boundary] ⇌ NH3 [cytosol]

8. t_H2O
   H2O [boundary] ⇌ H2O [cytosol]

9. t_Biomass
   Biomass [boundary] ⇌ Biomass [cytosol]

10. t_D-Lactate
   D-Lactate [boundary] ⇌ D-Lactate [cytosol]

11. t_Ethanol
   Ethanol [boundary] ⇌ Ethanol [cytosol]

12. t_Formate
   Formate [boundary] ⇌ Formate [cytosol]

13. t_H2
   H2 [boundary] ⇌ H2 [cytosol]

14. t_Nitrite
   Nitrite [boundary] ⇌ Nitrite [cytosol]

15. t_Phosphate
   Phosphate [boundary] ⇌ Phosphate [cytosol]

16. t_Propionate
   Propionate [boundary] ⇌ Propionate [cytosol]

17. t_O2
   O2 [boundary] ⇌ O2 [cytosol]

18. t_D-Glucose
   D-Glucose [boundary] ⇌ D-Glucose [cytosol]

19. t_CO2
   CO2 [boundary] ⇌ CO2 [cytosol]

20. t_Acetate
   Acetate [boundary] ⇌ Acetate [cytosol]

21. t_Succinate
   Succinate [boundary] ⇌ Succinate [cytosol]

22. t_(S,S)-2,3-Butanediol
   (S,S)-2,3-Butanediol [boundary] ⇌ (S,S)-2,3-Butanediol [cytosol]

23. t_H2S
   H2S [boundary] ⇌ H2S [cytosol]

24. t_Fe2
   Fe2+ [boundary] ⇌ Fe2+ [cytosol]

25. t_fe3
   fe3 [boundary] ⇌ fe3 [cytosol]

26. t_Acetaldehyde
   Acetaldehyde [boundary] ⇌ Acetaldehyde [cytosol]

27. t_Adenosine
   Adenosine [boundary] ⇌ Adenosine [cytosol]

28. t_AMP
   AMP [boundary] ⇌ AMP [cytosol]

29. t_Amylotriose
   Amylotriose [boundary] ⇌ Amylotriose [cytosol]

30. t_BIOT
   BIOT [boundary] ⇌ BIOT [cytosol]

31. t_Choline
   Choline [boundary] ⇌ Choline [cytosol]

32. t_Cytidine
   Cytidine [boundary] ⇌ Cytidine [cytosol]

33. t_Cytosine
   Cytosine [boundary] ⇌ Cytosine [cytosol]

34. t_DAlanine
   D-Alanine [boundary] ⇌ D-Alanine [cytosol]

35. t_Deoxyadenosine
   Deoxyadenosine [boundary] ⇌ Deoxyadenosine [cytosol]

36. t_Deoxycytidine
   Deoxycytidine [boundary] ⇌ Deoxycytidine [cytosol]

37. t_Deoxyguanosine
   Deoxyguanosine [boundary] ⇌ Deoxyguanosine [cytosol]

38. t_Deoxyinosine
   Deoxyinosine [boundary] ⇌ Deoxyinosine [cytosol]

39. t_Deoxyuridine
   Deoxyuridine [boundary] ⇌ Deoxyuridine [cytosol]

40. t_DRibose
   D-Ribose [boundary] ⇌ D-Ribose [cytosol]

41. t_DSerine
   D-Serine [boundary] ⇌ D-Serine [cytosol]

42. t_GLUM
   GLUM [boundary] ⇌ GLUM [cytosol]

43. t_Glycerol
   Glycerol [boundary] ⇌ Glycerol [cytosol]

44. t_GSH
   GSH [boundary] ⇌ GSH [cytosol]

45. t_Guanine
   Guanine [boundary] ⇌ Guanine [cytosol]

46. t_H2S2O3
   H2S2O3 [boundary] ⇌ H2S2O3 [cytosol]

47. t_Heme
   Heme [boundary] ⇌ Heme [cytosol]

48. t_Homocysteine
   Homocysteine [boundary] ⇌ Homocysteine [cytosol]

49. t_HYXN
   HYXN [boundary] ⇌ HYXN [cytosol]

50. t_Inosine
   Inosine [boundary] ⇌ Inosine [cytosol]

51. t_LACT
   LACT [boundary] ⇌ LACT [cytosol]

52. t_LAlanine
   L-Alanine [boundary] ⇌ L-Alanine [cytosol]

53. t_LArabinose
   L-Arabinose [boundary] ⇌ L-Arabinose [cytosol]

54. t_LArginine
   L-Arginine [boundary] ⇌ L-Arginine [cytosol]

55. t_LAsparagine
   L-Asparagine [boundary] ⇌ L-Asparagine [cytosol]

56. t_LAspartate
   L-Aspartate [boundary] ⇌ L-Aspartate [cytosol]

57. t_LCysteine
   L-Cysteine [boundary] ⇌ L-Cysteine [cytosol]

58. t_LGlutamate
   L-Glutamate [boundary] ⇌ L-Glutamate [cytosol]

59. t_LGlutamine
   L-Glutamine [boundary] ⇌ L-Glutamine [cytosol]

60. t_LHistidine
   L-Histidine [boundary] ⇌ L-Histidine [cytosol]

61. t_LInositol
   L-Inositol [boundary] ⇌ L-Inositol [cytosol]

62. t_LIsoleucine
   L-Isoleucine [boundary] ⇌ L-Isoleucine [cytosol]

63. t_LLeucine
   L-Leucine [boundary] ⇌ L-Leucine [cytosol]

64. t_LLysine
   L-Lysine [boundary] ⇌ L-Lysine [cytosol]

65. t_LMethionine
   L-Methionine [boundary] ⇌ L-Methionine [cytosol]

66. t_LPhenylalanine
   L-Phenylalanine [boundary] ⇌ L-Phenylalanine [cytosol]

67. t_LThreonine
   L-Threonine [boundary] ⇌ L-Threonine [cytosol]

68. t_LTryptophan
   L-Tryptophan [boundary] ⇌ L-Tryptophan [cytosol]

69. t_LTyrosine
   L-Tyrosine [boundary] ⇌ L-Tyrosine [cytosol]

70. t_LValine
   L-Valine [boundary] ⇌ L-Valine [cytosol]

71. t_Maltose
   Maltose [boundary] ⇌ Maltose [cytosol]

72. t_Niacin
   Niacin [boundary] ⇌ Niacin [cytosol]

73. t_Ornithine
   Ornithine [boundary] ⇌ Ornithine [cytosol]

74. t_PPi
   PPi [boundary] ⇌ PPi [cytosol]

75. t_Pyridoxol
   Pyridoxol [boundary] ⇌ Pyridoxol [cytosol]

76. t_XAN
   XAN [boundary] ⇌ XAN [cytosol]

77. t_(R)3Hydroxybutanoate
   (R)-3-Hydroxybutanoate [boundary] ⇌ (R)-3-Hydroxybutanoate [cytosol]

78. t_5Deoxyadenosine
   5'-Deoxyadenosine [boundary] ⇌ 5'-Deoxyadenosine [cytosol]

79. t_Acetoacetate
   Acetoacetate [boundary] ⇌ Acetoacetate [cytosol]

80. t_Calomide
   Calomide [boundary] ⇌ Calomide [cytosol]

81. t_Carnosine
   Carnosine [boundary] ⇌ Carnosine [cytosol]

82. t_Cbl
   Cbl [boundary] ⇌ Cbl [cytosol]

83. t_Citrate
   Citrate [boundary] ⇌ Citrate [cytosol]

84. t_CysGly
   Cys-Gly [boundary] ⇌ Cys-Gly [cytosol]

85. t_Glycine
   Glycine [boundary] ⇌ Glycine [cytosol]

86. t_Glycolaldehyde
   Glycolaldehyde [boundary] ⇌ Glycolaldehyde [cytosol]

87. t_LProline
   L-Proline [boundary] ⇌ L-Proline [cytosol]

88. t_Maltohexaose
   Maltohexaose [boundary] ⇌ Maltohexaose [cytosol]

89. t_Methanol
   Methanol [boundary] ⇌ Methanol [cytosol]

90. t_NAcetylDglucosamine
   N-Acetyl-D-glucosamine [boundary] ⇌ N-Acetyl-D-glucosamine [cytosol]

91. t_PM
   PM [boundary] ⇌ PM [cytosol]

92. t_Putrescine
   Putrescine [boundary] ⇌ Putrescine [cytosol]

93. t_Pyridoxal
   Pyridoxal [boundary] ⇌ Pyridoxal [cytosol]

94. t_Riboflavin
   Riboflavin [boundary] ⇌ Riboflavin [cytosol]

95. t_Sorbitol
   Sorbitol [boundary] ⇌ Sorbitol [cytosol]

96. t_Spermidine
   Spermidine [boundary] ⇌ Spermidine [cytosol]

97. t_Sucrose
   Sucrose [boundary] ⇌ Sucrose [cytosol]

98. t_Taurine
   Taurine [boundary] ⇌ Taurine [cytosol]

99. t_Thiamin
   Thiamin [boundary] ⇌ Thiamin [cytosol]

100. t_Thyminose
   Thyminose [boundary] ⇌ Thyminose [cytosol]

101. t_Uracil
   Uracil [boundary] ⇌ Uracil [cytosol]

102. t_Uridine
   Uridine [boundary] ⇌ Uridine [cytosol]

103. t_Mn2+
   Mn2+ [boundary] ⇌ Mn2+ [cytosol]

104. t_Formaldehyde
   Formaldehyde [boundary] ⇌ Formaldehyde [cytosol]

105. t_Fumarate
   Fumarate [boundary] ⇌ Fumarate [cytosol]

106. t_Oxidized glutathione
   Oxidized glutathione [boundary] ⇌ Oxidized glutathione [cytosol]

107. t_Adenine
   Adenine [boundary] ⇌ Adenine [cytosol]

108. t_Nicotinamide
   Nicotinamide [boundary] ⇌ Nicotinamide [cytosol]

109. t_Co2+
   Co2+ [boundary] ⇌ Co2+ [cytosol]

110. t_D-Glutamate
   D-Glutamate [boundary] ⇌ D-Glutamate [cytosol]

111. t_Nitrate
   Nitrate [boundary] ⇌ Nitrate [cytosol]

112. t_Chorismate
   Chorismate [boundary] ⇌ Chorismate [cytosol]

113. t_Folate
   Folate [boundary] ⇌ Folate [cytosol]

114. t_N-Acetyl-D-mannosamine
   N-Acetyl-D-mannosamine [boundary] ⇌ N-Acetyl-D-mannosamine [cytosol]

115. t_Siroheme
   Siroheme [boundary] ⇌ Siroheme [cytosol]

116. t_Selenate
   Selenate [boundary] ⇌ Selenate [cytosol]

117. t_Menaquinone 7
   Menaquinone 7 [boundary] ⇌ Menaquinone 7 [cytosol]

118. NADH dehydrogenase (menaquinone-7 & 4 protons), EC 1.6.5.3
   NADH [cytosol] + 5 H+ [cytosol] + Menaquinone 7 [cytosol] → NAD [cytosol] + mql7 [cytosol] + 4 H+ [extracellularC]

119. Nitrite Reductase, EC 1.7.2.2
   3 mql7 [cytosol] + 2 H+ [extracellular] + Nitrite [extracellular] → 3 Menaquinone 7 [cytosol] + NH3 [extracellular] + 2 H2O [extracellular]

120. NADH dehydrogenase (Menaquinone 7 & 2 protons)
   NADH [cytosol] + 3 H+ [cytosol] + Menaquinone 7 [cytosol] → NAD [cytosol] + mql7 [cytosol] + 2 H+ [extracellularC]

121. t_2-Demethylmenaquinone 8
   2-Demethylmenaquinone 8 [boundary] ⇌ 2-Demethylmenaquinone 8 [cytosol]

122. NADH dehydrogenase (demethylmenaquinone-8 & 3 protons) (periplasm), EC 1.6.5.3
   NADH [cytosol] + 2-Demethylmenaquinone 8 [cytosol] + H+ [extracellularC] → NAD [cytosol] + 2-Demethylmenaquinol 8 [cytosol]

123. NADH dehydrogenase (demethylmenaquinone-8 & 2.8 protons), EC 1.6.5.3
   NADH [cytosol] + 3.8 H+ [cytosol] + 2-Demethylmenaquinone 8 [cytosol] → NAD [cytosol] + 2-Demethylmenaquinol 8 [cytosol] + 2.8 H+ [extracellularC]

124. t_Menaquinone 8
   Menaquinone 8 [boundary] ⇌ Menaquinone 8 [cytosol]

125. NADH dehydrogenase (menaquinone-8 & 3 protons) (periplasm), EC 1.6.5.3
   NADH [cytosol] + 4 H+ [cytosol] + Menaquinone 8 [cytosol] → NAD [cytosol] + Menaquinol 8 [cytosol] + 3 H+ [extracellularC]

126. NADH dehydrogenase (menaquinone-8 & 2 protons), EC 1.6.5.3
   NADH [cytosol] + 3 H+ [cytosol] + Menaquinone 8 [cytosol] → NAD [cytosol] + Menaquinol 8 [cytosol] + 2 H+ [extracellularC]

127. t_Ubiquinone-8
   Ubiquinone-8 [boundary] ⇌ Ubiquinone-8 [cytosol]

128. t_2-Oxobutyrate
   2-Oxobutyrate [boundary] ⇌ 2-Oxobutyrate [cytosol]

129. t_3MOP
   3MOP [boundary] ⇌ 3MOP [cytosol]

130. t_ABEE
   ABEE [boundary] ⇌ ABEE [cytosol]

131. t_Neu5Ac
   Neu5Ac [boundary] ⇌ Neu5Ac [cytosol]

132. t_Glycerol-3-phosphate
   Glycerol-3-phosphate [boundary] ⇌ Glycerol-3-phosphate [cytosol]

133. t_H+
   H+ [boundary] ⇌ H+ [cytosol]

134. t_indol
   indol [boundary] ⇌ indol [cytosol]

135. t_Nicotinamide ribonucleotide
   Nicotinamide ribonucleotide [boundary] ⇌ Nicotinamide ribonucleotide [cytosol]

136. t_PAN
   PAN [boundary] ⇌ PAN [cytosol]

137. t_Pyridoxal phosphate
   Pyridoxal phosphate [boundary] ⇌ Pyridoxal phosphate [cytosol]

138. t_Zn2+
   Zn2+ [boundary] ⇌ Zn2+ [cytosol]

139. t_1,2-Diacyl-sn-glycerol dioctadecanoyl
   1,2-Diacyl-sn-glycerol dioctadecanoyl [boundary] ⇌ 1,2-Diacyl-sn-glycerol dioctadecanoyl [cytosol]

140. t_meso-2,6-Diaminopimelate
   meso-2,6-Diaminopimelate [boundary] ⇌ meso-2,6-Diaminopimelate [cytosol]

141. t_L-Serine
   L-Serine [boundary] ⇌ L-Serine [cytosol]

142. t_D-Fructose
   D-Fructose [boundary] ⇌ D-Fructose [cytosol]

143. t_D-Mannose
   D-Mannose [boundary] ⇌ D-Mannose [cytosol]

144. t_Cholesterol
   Cholesterol [boundary] ⇌ Cholesterol [cytosol]

145. t_beta D-Galactose
   beta D-Galactose [boundary] ⇌ beta D-Galactose [cytosol]

146. t_L-Fucose
   L-Fucose [boundary] ⇌ L-Fucose [cytosol]

147. t_Arabinan
   Arabinan [boundary] ⇌ Arabinan [cytosol]

148. t_Starch
   Starch [boundary] ⇌ Starch [cytosol]

149. t_octanoate
   octanoate [boundary] ⇌ octanoate [cytosol]

150. t_Melibiose
   Melibiose [boundary] ⇌ Melibiose [cytosol]

151. t_Amylose
   Amylose [boundary] ⇌ Amylose [cytosol]

152. t_Raffinose_Melitose
   Melitose [boundary] ⇌ Melitose [cytosol]

153. t_Isovaleric_acid
   Isovaleric acid [boundary] ⇌ Isovaleric acid [cytosol]

154. t_H2O2
   H2O2 [boundary] ⇌ H2O2 [cytosol]

155. NADH dehydrogenase (ubiquinone-8 & 3 protons) (periplasm), EC 1.6.5.3
   NADH [cytosol] + 4 H+ [cytosol] + Ubiquinone-8 [cytosol] → NAD [cytosol] + Ubiquinol-8 [cytosol] + 3 H+ [extracellularC]

156. NADH:ubiquinone oxidoreductase, EC 1.6.5.3, 1.6.99.3
   QH2 [cytosol] → Q [cytosol] + 2 H+ [extracellularC]

157. NADH dehydrogenase (ubiquinone-8 & 4 protons), EC 1.6.5.3
   NADH [cytosol] + 5 H+ [cytosol] + Ubiquinone-8 [cytosol] → NAD [cytosol] + Ubiquinol-8 [cytosol] + 4 H+ [extracellularC]

158. NADH dehydrogenase (ubiquinone-8 & 3.5 protons), EC 1.6.5.3
   NADH [cytosol] + 4.5 H+ [cytosol] + Ubiquinone-8 [cytosol] → NAD [cytosol] + Ubiquinol-8 [cytosol] + 3.5 H+ [extracellularC]

159. t_Sulfite
   Sulfite [boundary] ⇌ Sulfite [cytosol]

160. Nitrite Reductase, EC 1.7.2.2
   3 methymenaquinol 7 [cytosol] + 2 H+ [extracellular] + Nitrite [extracellular] → 3 methylmenaquinone 7 [cytosol] + NH3 [extracellular] + 2 H2O [extracellular]

161. NADH dehydrogenase (methylmenaquinone-7 & 4 protons), EC 1.6.5.3
   NADH [cytosol] + 5 H+ [cytosol] + methylmenaquinone 7 [cytosol] → NAD [cytosol] + methymenaquinol 7 [cytosol] + 4 H+ [extracellularC]

Subsystem: Transport